MapMan bin: RNA biosynthesis > transcriptional regulation > transcription factor (TCX/CPP)
Species: Actinidia chinensis
Database: MapMan bin assignment (PLAZA 5.0)
Identifier: 15.5.9
Parent bin: RNA biosynthesis > transcriptional regulation

Genes assigned to this bin (12):
- Actinidia07406
- Actinidia08472
- Actinidia09430
- Actinidia13319
- Actinidia14619
- Actinidia18534
- Actinidia20388
- Actinidia22365
- Actinidia23533
- Actinidia32674
- Actinidia32726
- Actinidia40126
